Cell division > meiotic recombination > meiotic double strand break initiation > accessory protein (DFO)
Manihot esculenta, MapMan bin assignment (MapMan store resource 540)

Identifier: 13.3.2.5
Parent bin: Cell division > meiotic recombination > meiotic double strand break initiation

Genes assigned to this bin (1):
- manes.17g034600
